7,8-dihydroneopterin triphosphate biosynthesis in Diaphorobacter ruginosibacter

Class: Cofactor biosynthesis. Proteins placed by automatic annotation (unreviewed entries).

Sub-pathway: 7,8-dihydroneopterin triphosphate from GTP
Step 1 of 1: GTP cyclohydrolase I (EC 3.5.4.16). Genes: H9K76_05000 (A0A7G9RRJ0)
  GTP + H2O = 7,8-dihydroneopterin 3'-triphosphate + formate + H(+) [RHEA:17473]
